Organism: Saccharopolyspora gloriosae. Proteins placed by automatic annotation (unreviewed entries).

Sub-pathway: N(2)-acetyl-L-ornithine from L-glutamate
Step 1 of 4: amino-acid N-acetyltransferase (EC 2.3.1.1); glutamate N-acetyltransferase (EC 2.3.1.35). Genes: argJ (BJ969_003829, A0A840NI72)
  L-glutamate + acetyl-CoA = N-acetyl-L-glutamate + CoA + H(+) [RHEA:24292]
  N(2)-acetyl-L-ornithine + L-glutamate = N-acetyl-L-glutamate + L-ornithine [RHEA:15349]
Step 2 of 4: acetylglutamate kinase (EC 2.7.2.8). Genes: argB (BJ969_003828, A0A840NFQ9)
  N-acetyl-L-glutamate + ATP = N-acetyl-L-glutamyl 5-phosphate + ADP [RHEA:14629]
Step 3 of 4: N-acetyl-gamma-glutamyl-phosphate reductase (EC 1.2.1.38). Genes: argC (BJ969_003831, A0A840NKT6)
  N-acetyl-L-glutamate 5-semialdehyde + phosphate + NADP(+) = N-acetyl-L-glutamyl 5-phosphate + NADPH + H(+) [RHEA:21588]
Step 4 of 4: acetylornithine transaminase (EC 2.6.1.11). Genes: argD (BJ969_003827, A0A840NN87)
  N(2)-acetyl-L-ornithine + 2-oxoglutarate = N-acetyl-L-glutamate 5-semialdehyde + L-glutamate [RHEA:18049]

Sub-pathway: carbamoyl phosphate from bicarbonate
Step 1 of 1: carbamoyl-phosphate synthase (glutamine-hydrolyzing) (EC 6.3.5.5). Genes: carA (BJ969_001555, A0A840NJM2)
  hydrogencarbonate + L-glutamine + 2 ATP + H2O = carbamoyl phosphate + L-glutamate + 2 ADP + phosphate + 2 H(+) [RHEA:18633]
  L-glutamine + H2O = L-glutamate + NH4(+) [RHEA:15889]
Step 1 of 1: carbamoyl-phosphate synthase (glutamine-hydrolyzing) (EC 6.3.5.5); carbamoyl-phosphate synthase (ammonia) (EC 6.3.4.16). Genes: carB (BJ969_001558, A0A840N923)
  hydrogencarbonate + L-glutamine + 2 ATP + H2O = carbamoyl phosphate + L-glutamate + 2 ADP + phosphate + 2 H(+) [RHEA:18633]
  hydrogencarbonate + NH4(+) + 2 ATP = carbamoyl phosphate + 2 ADP + phosphate + 2 H(+) [RHEA:18029]

Sub-pathway: L-arginine from L-ornithine and carbamoyl phosphate
Step 2 of 3: argininosuccinate synthase (EC 6.3.4.5). Genes: argG (BJ969_001046, A0A840NCL9)
  L-citrulline + L-aspartate + ATP = 2-(N(omega)-L-arginino)succinate + AMP + diphosphate + H(+) [RHEA:10932]
Step 3 of 3: argininosuccinate lyase (EC 4.3.2.1). Genes: argH (BJ969_003824, A0A840NEE5)
  2-(N(omega)-L-arginino)succinate = fumarate + L-arginine [RHEA:24020]

Not placed at a step:
Other members. Genes: argR (BJ969_003825, A0A840NR89)

Pathway: L-arginine biosynthesis (amino-acid biosynthesis) in Saccharopolyspora gloriosae.
